STOML2: predicted functional interactions
Reactome functional interaction network. Organism: Homo sapiens.

STOML2 has a predicted functional interaction (classifier score) with NDUFB6 (0.89), NDUFS3 (0.93), PHB1 (0.94), SLIRP (0.92), TMEM70 (0.89).